# Taurine and hypotaurine metabolism - Alternaria dauci
KEGG pathway adac00430
Organism: Alternaria dauci (Eukaryotes > Fungi > Ascomycetes > Dothideomycetes)
Derived from the reference map by orthology, which does not show that the pathway is active here.
Class: Metabolism > Metabolism of other amino acids

## Reactions
Acetyl phosphate <=> Acetate. ATP + Acetate <=> ADP + Acetyl phosphate (R00315, EC 2.7.2.1). Catalysed by acetate kinase: ACET3X_005193 (96085515).
L-Cysteine => 3-Sulfino-L-alanine. L-Cysteine + Oxygen <=> 3-Sulfino-L-alanine (R00893, EC 1.13.11.20). Catalysed by cysteine dioxygenase: ACET3X_004466 (96084788).
L-Cysteate => Taurine. L-Cysteate <=> Taurine + CO2 (R01682, EC 4.1.1.15). Catalysed by glutamate decarboxylase: ACET3X_000440 (96080762), ACET3X_001070 (96081392), ACET3X_008852 (96089174).
L-Glutamate => 2-Oxoglutarate. L-Glutamate + NAD+ + H2O <=> 2-Oxoglutarate + Ammonia + NADH + H+ (R00243, EC 1.4.1.2). Catalysed by glutamate dehydrogenase: ACET3X_003615 (96083937).
Taurine => 5-L-Glutamyl-taurine. (5-L-Glutamyl)-peptide + Taurine <=> Peptide + 5-L-Glutamyl-taurine (R01687, EC 2.3.2.2). Catalysed by gamma-glutamyltranspeptidase / glutathione hydrolase: ACET3X_007942 (96088264), ACET3X_008366 (96088688).
3-Sulfino-L-alanine => Hypotaurine. 3-Sulfino-L-alanine <=> Hypotaurine + CO2 (R02466, EC 4.1.1.15). Catalysed by glutamate decarboxylase: ACET3X_000440, ACET3X_001070, ACET3X_008852.
Hypotaurine => Taurine. Hypotaurine + NADPH + H+ + Oxygen <=> Taurine + NADP+ + H2O (R12959, EC 1.8.1.-). Catalysed by dimethylaniline monooxygenase (N-oxide forming) / hypotaurine monooxygenase: ACET3X_007134 (96087456).
